DNA replication - Oreochromis niloticus (Nile tilapia)
KEGG pathway onl03030
Organism: Oreochromis niloticus (Nile tilapia) (Eukaryotes > Animals > Fishes > other Teleostei)
Genes are placed on KEGG's reference pathway by orthology. The organism may not use every step.
Class: Genetic Information Processing > Replication and repair

A complex network of interacting proteins and enzymes is required for DNA replication. Generally, DNA replication follows a multistep enzymatic pathway. At the DNA replication fork, a DNA helicase (DnaB or MCM complex) precedes the DNA synthetic machinery and unwinds the duplex parental DNA in cooperation with the SSB or RPA. On the leading strand, replication occurs continuously in a 5 to 3 direction, whereas on the lagging strand, DNA replication occurs discontinuously by synthesis and joining of short Okazaki fragments. In prokaryotes, the leading strand replication apparatus consists of a DNA polymerase (pol III core), a sliding clamp (beta), and a clamp loader (gamma delta complex). The DNA primase (DnaG) is needed to form RNA primers. Normally, during replication of the lagging-strand DNA template, an RNA primer is removed either by an RNase H or by the 5 to 3 exonuclease activity of DNA pol I, and the DNA ligase joins the Okazaki fragments. In eukaryotes, three DNA polymerases (alpha, delta, and epsilon) have been identified. DNA primase forms a permanent complex with DNA polymerase alpha. PCNA and RFC function as a clamp and a clamp loader. FEN 1 and RNase H1 remove the RNA from the Okazaki fragments and DNA ligase I joins the DNA.

Genes:
  mcm5 (100710836): DNA replication licensing factor MCM5 [K02209; EC 5.6.2.3]
  mcm7 (100710845): LOW QUALITY PROTEIN: DNA replication licensing factor MCM7 [K02210; EC 5.6.2.3]
  mcm4 (100697842): DNA replication licensing factor MCM4 [K02212; EC 5.6.2.3]
  pola1 (100710394): DNA polymerase alpha catalytic subunit isoform X2 [K02320; EC 2.7.7.7]
  pola2 (100711026): DNA polymerase alpha subunit B [K02321]
  pole (100711492): DNA polymerase epsilon catalytic subunit A [K02324; EC 2.7.7.7]
  pole2 (100699627): DNA polymerase epsilon subunit 2 [K02325; EC 2.7.7.7]
  pole3 (100698369): DNA polymerase epsilon subunit 3 [K02326; EC 2.7.7.7]
  pold1 (100694178): LOW QUALITY PROTEIN: DNA polymerase delta catalytic subunit [K02327; EC 2.7.7.7]
  pold2 (100692796): DNA polymerase delta subunit 2 [K02328]
  mcm2 (100693703): DNA replication licensing factor MCM2 [K02540; EC 5.6.2.3]
  mcm3 (100697228): DNA replication licensing factor MCM3 [K02541; EC 5.6.2.3]
  mcm6 (100693300): DNA replication licensing factor MCM6 [K02542; EC 5.6.2.3]
  prim1 (100705557): DNA primase small subunit [K02684; EC 2.7.7.102]
  prim2 (100698733): DNA primase large subunit [K02685]
  ssbp1 (100705153): single-stranded DNA-binding protein, mitochondrial [K03111]
  rnaseh1 (100695217): ribonuclease H1 [K03469; EC 3.1.26.4]
  pold3 (100692804): DNA polymerase delta subunit 3 [K03504]
  pold4 (102075912): DNA polymerase delta subunit 4 [K03505]
  pole4 (100708409): DNA polymerase epsilon subunit 4 [K03506; EC 2.7.7.7]
  fen1 (100696838): flap endonuclease 1 [K04799; EC 3.1.-.-]
  zgc:110269 (100702321): probable flap endonuclease 1 homolog [K04799; EC 3.1.-.-]
  pcna (100702557): proliferating cell nuclear antigen [K04802]
  rpa1 (100694927): replication protein A 70 kDa DNA-binding subunit isoform X1 [K07466]
  100703384: replication protein A 70 kDa DNA-binding subunit isoform X1 [K07466]
  rpa2 (100691820): replication protein A 32 kDa subunit [K10739]
  rpa3 (100692775): replication protein A 14 kDa subunit [K10740]
  dna2 (100694443): DNA replication ATP-dependent helicase/nuclease DNA2 isoform X1 [K10742; EC 5.6.2.3, 3.1.-.-]
  rnaseh2a (100698675): ribonuclease H2 subunit A [K10743; EC 3.1.26.4]
  rnaseh2b (100707739): ribonuclease H2 subunit B isoform X1 [K10744]
  rnaseh2c (100689926): ribonuclease H2 subunit C isoform X2 [K10745]
  lig1 (100705332): DNA ligase 1 [K10747; EC 6.5.1.1, 6.5.1.6, 6.5.1.7]
  rfc1 (100692093): replication factor C subunit 1 [K10754]
  rfc4 (100704243): replication factor C subunit 4 [K10755]
  rfc2 (100710402): replication factor C subunit 2 [K10755]
  rfc5 (100701579): replication factor C subunit 5 [K10756]
  rfc3 (100705373): replication factor C subunit 3 [K10756]
